KBase model GCF_000196895.1: Citric Acid Cycle
Organism: Halalkalicoccus jeotgali B3
3 reactions and 4 genes.
The model file names no subsystems; reactions are grouped by the subsystem or pathway that their identifiers have in BiGG, VMH, KEGG or MetaCyc, so a group may be only a fragment of its pathway.

- Fumarate + 2-Demethylmenaquinol 8 <-> Succinate + 2-Demethylmenaquinone 8 in the cytosol. fumarate reductase (EC 1.3.99.1), encoded by HACJB3_RS08565 or HACJB3_RS08575 or (HACJB3_RS08565 and HACJB3_RS08570).
- Fumarate + Menaquinol 8 <-> Succinate + Menaquinone 8 in the cytosol. fumarate reductase (EC 1.3.99.1), encoded by HACJB3_RS08565 or HACJB3_RS08575 or (HACJB3_RS08565 and HACJB3_RS08570).
- L-Malate + Menaquinone 8 -> Oxaloacetate + Menaquinol 8 in the cytosol. Malate dehydrogenase (menaquinone 8 as acceptor) (EC 1.1.99.16), encoded by HACJB3_RS03660.

Genes: HACJB3_RS08565, HACJB3_RS08575, HACJB3_RS08570, HACJB3_RS03660